Pathway: Bacterial secretion system - Xenorhabdus stockiae
KEGG pathway xsk03070
Organism: Xenorhabdus stockiae (Prokaryotes > Bacteria > Enterobacteria > Xenorhabdus)
Genes are placed on KEGG's reference pathway by orthology. The organism may not use every step.
Only part of this genome's gene assignments is listed here.
Class: Environmental Information Processing > Membrane transport

Genes
* secB (AB0856_003905): preprotein translocase subunit SecB [K03071]
* secE (AB0856_000357): preprotein translocase subunit SecE [K03073]
* secF (AB0856_000736): preprotein translocase subunit SecF [K03074]
* secG (AB0856_003653): preprotein translocase subunit SecG [K03075]
* secY (AB0856_003804): preprotein translocase subunit SecY [K03076]
* ffh (AB0856_003017): signal recognition particle subunit SRP54 [K03106; EC 3.6.5.4]
* ftsY (AB0856_000435): fused signal recognition particle receptor [K03110]
* tatA (AB0856_003372): sec-independent protein translocase protein TatA [K03116]
* tatB (AB0856_003371): sec-independent protein translocase protein TatB [K03117]
* tatC (AB0856_003370): sec-independent protein translocase protein TatC [K03118]
* yajC (AB0856_000734): preprotein translocase subunit YajC [K03210]
* yidC (AB0856_003967): YidC/Oxa1 family membrane protein insertase [K03217]
* tssJ (AB0856_000243): type VI secretion system protein VasD [K11906]
* tssJ (AB0856_002176): type VI secretion system protein VasD [K11906]
* tssJ (AB0856_002243): type VI secretion system protein VasD [K11906]
* tssH (AB0856_000246): type VI secretion system protein VasG [K11907]
* tssH (AB0856_002190): type VI secretion system protein VasG [K11907]
* tssH (AB0856_002255): type VI secretion system protein VasG [K11907]
* secM (AB0856_003162): secretion monitor [K13301]
